Hydrogen sulfide biosynthesis in Agrobacterium tomkonis CFBP 6623

Class: Sulfur metabolism. Proteins placed by automatic annotation (unreviewed entries).

Sub-pathway: sulfite from sulfate
Step 1 of 3: sulfate adenylyltransferase (EC 2.7.7.4). Genes: cysD (AGR3A_Cc370036, A0A1S7PZA9)
  sulfate + ATP + H(+) = adenosine 5'-phosphosulfate + diphosphate [RHEA:18133]
Step 1 of 3: sulfate adenylyltransferase (EC 2.7.7.4); adenylyl-sulfate kinase (EC 2.7.1.25). Genes: cysN (AGR3A_Cc370037, A0A1S7PZ82)
  sulfate + ATP + H(+) = adenosine 5'-phosphosulfate + diphosphate [RHEA:18133]
  adenosine 5'-phosphosulfate + ATP = 3'-phosphoadenylyl sulfate + ADP + H(+) [RHEA:24152]

Sub-pathway: hydrogen sulfide from sulfite (NADPH route)
Step 1 of 1: assimilatory sulfite reductase (NADPH) (EC 1.8.1.2). Genes: cysJ (AGR3A_Cc430183, A0A1S7QMT4)
  hydrogen sulfide + 3 NADP(+) + 3 H2O = sulfite + 3 NADPH + 4 H(+) [RHEA:13801]
